# RNA biosynthesis > transcriptional regulation > AP2/ERF  transcription factor superfamily > transcription factor (APD1)

Organism: Physcomitrium patens
Source: MapMan bin assignment (MapMan store resource 542)

Genes assigned to this bin (4):
- pp3c13_22780v3.1
- pp3c4_8660v3.1
- pp3c5_19550v3.1
- pp3c6_9830v3.1

Identifier: 15.5.7.4
Parent bin: RNA biosynthesis > transcriptional regulation > AP2/ERF  transcription factor superfamily
